A KEGG organism pathway
Organism: Defluviicoccus sp. SSA4 (Prokaryotes > Bacteria > Alphaproteobacteria > Defluviicoccus)
Projected from a reference pathway through KEGG orthologs, so not all of it need apply to this organism.

[Genes]
- HWD60_09190: RNA pyrophosphohydrolase [K08311; EC 3.6.1.-]
- HWD60_01925: ribonuclease E/G [K08300; EC 3.1.26.12]
- eno (HWD60_06350): phosphopyruvate hydratase [K01689; EC 4.2.1.11]
- eno (HWD60_08160): phosphopyruvate hydratase [K01689; EC 4.2.1.11]
- pnp (HWD60_04620): polyribonucleotide nucleotidyltransferase [K00962; EC 2.7.7.8]
- HWD60_06510: DEAD/DEAH box helicase [K11927; EC 5.6.2.7]
- rnr (HWD60_18870): ribonuclease R [K12573; EC 3.1.13.1]
- recQ (HWD60_08290): DNA helicase RecQ [K03654; EC 5.6.2.4]
- rho (HWD60_17890): transcription termination factor Rho [K03628]
- HWD60_09660: ribonuclease J [K12574; EC 3.1.-.-]
- dnaK (HWD60_20100): molecular chaperone DnaK [K04043]
- groL (HWD60_09095): chaperonin GroEL [K04077; EC 5.6.1.7]
- hfq (HWD60_10690): RNA chaperone Hfq [K03666]
- ppk1 (HWD60_12135): polyphosphate kinase 1 [K00937; EC 2.7.4.1]
- ppk1 (HWD60_19900): polyphosphate kinase 1 [K00937; EC 2.7.4.1]
- ppk2 (HWD60_03580): polyphosphate kinase 2 [K22468; EC 2.7.4.34]
- HWD60_05330: CCA tRNA nucleotidyltransferase [K00970; EC 2.7.7.19]

This pathway is RNA degradation - Defluviicoccus sp. SSA4.
KEGG pathway dex03018
Class: Genetic Information Processing > Folding, sorting and degradation
